L-threonine biosynthesis in Phormidium nigroviride PCC 7112

Class: Amino-acid biosynthesis. Proteins placed by automatic annotation (unreviewed entries).

Sub-pathway: L-threonine from L-aspartate
Step 1 of 5: aspartate kinase (EC 2.7.2.4). Genes: Osc7112_3137 (K9VHH3)
  L-aspartate + ATP = 4-phospho-L-aspartate + ADP [RHEA:23776]
Step 2 of 5: aspartate-semialdehyde dehydrogenase (EC 1.2.1.11). Genes: asd (Osc7112_5780, K9VRZ9)
  L-aspartate 4-semialdehyde + phosphate + NADP(+) = 4-phospho-L-aspartate + NADPH + H(+) [RHEA:24284]
Step 3 of 5: homoserine dehydrogenase (EC 1.1.1.3). Genes: Osc7112_5852 (K9VR99)
  L-homoserine + NADP(+) = L-aspartate 4-semialdehyde + NADPH + H(+) [RHEA:15761]
Step 4 of 5: homoserine kinase (EC 2.7.1.39). Genes: thrB (Osc7112_2857, K9VID5)
  L-homoserine + ATP = O-phospho-L-homoserine + ADP + H(+) [RHEA:13985]
Step 5 of 5: threonine synthase (EC 4.2.3.1). Genes: Osc7112_3882 (K9VL50)
  O-phospho-L-homoserine + H2O = L-threonine + phosphate [RHEA:10840]
